Hexose metabolism in Hermetia illucens

Class: Carbohydrate metabolism. Proteins placed by automatic annotation (unreviewed entries).

Member: aldose 1-epimerase (EC 5.1.3.3). Genes: HERILL_LOCUS13733 (A0A7R8Z096)
  alpha-D-glucose = beta-D-glucose [RHEA:10264]
  alpha-D-galactose = beta-D-galactose [RHEA:28675]
Member: hexokinase (EC 2.7.1.1); glucokinase (EC 2.7.1.2). Genes: HERILL_LOCUS16422 (A0A7R8V8S4)
  D-glucose + ATP = D-glucose 6-phosphate + ADP + H(+) [RHEA:17825]
  a D-hexose + ATP = a D-hexose 6-phosphate + ADP + H(+) [RHEA:22740]
  D-fructose + ATP = D-fructose 6-phosphate + ADP + H(+) [RHEA:16125]
Member: hexokinase (EC 2.7.1.1); glucokinase (EC 2.7.1.2). Genes: HERILL_LOCUS11194 (A0A7R8UZ42)
  D-glucose + ATP = D-glucose 6-phosphate + ADP + H(+) [RHEA:17825]
  a D-hexose + ATP = a D-hexose 6-phosphate + ADP + H(+) [RHEA:22740]
  D-fructose + ATP = D-fructose 6-phosphate + ADP + H(+) [RHEA:16125]
  D-mannose + ATP = D-mannose 6-phosphate + ADP + H(+) [RHEA:11028]
